# Two-component system - Deinococcus taeanensis
KEGG pathway dtae02020
Organism: Deinococcus taeanensis (Prokaryotes > Bacteria > Deinococcota > Deinococcus)
Genes are placed on KEGG's reference pathway by orthology. The organism may not use every step.
Class: Environmental Information Processing > Signal transduction

## Interactions and regulation (reference wiring, genes placed by orthology)
LAJ19_15430 [desK] activates LAJ19_15435 [desR] by phosphorylation.
The complex of LAJ19_10585 [pilJ] + LAJ19_10580 [chpA] activates LAJ19_10595 [pilH] by phosphorylation.

## Genes
pstS (LAJ19_18105): phosphate ABC transporter substrate-binding protein PstS [K02040]
LAJ19_12505: response regulator transcription factor [K07665]
LAJ19_06905: tripartite tricarboxylate transporter permease [K07793]
LAJ19_06900: tripartite tricarboxylate transporter TctB family protein [K07794]
LAJ19_06895: tripartite tricarboxylate transporter substrate binding protein [K07795]
LAJ19_00605: COX15/CtaA family protein [K02259; EC 1.17.99.9]
dnaA (LAJ19_13045): chromosomal replication initiator protein DnaA [K02313]
LAJ19_04995: CoA ester lyase [K01644; EC 4.1.3.34]
LAJ19_11905: CoA ester lyase [K01644; EC 4.1.3.34]
LAJ19_11035: NAD-dependent malic enzyme [K00027; EC 1.1.1.38]
LAJ19_19480: NAD-dependent malic enzyme [K00027; EC 1.1.1.38]
LAJ19_07215: ATP-binding cassette domain-containing protein [K09697; EC 7.2.2.4]
LAJ19_07210: ABC transporter permease [K09696]
LAJ19_15430: sensor histidine kinase [K07778; EC 2.7.13.3]
LAJ19_15435: response regulator transcription factor [K07693]
LAJ19_16930: spore coat U domain-containing protein [K27078]
LAJ19_16945: spore coat U domain-containing protein [K27078]
LAJ19_16950: spore coat protein U domain-containing protein [K27078]
LAJ19_16935: fimbria/pilus periplasmic chaperone [K07346]
LAJ19_16940: fimbria/pilus outer membrane usher protein [K07347]
LAJ19_12620: P-II family nitrogen regulator [K04751]
LAJ19_12630: P-II family nitrogen regulator [K04751]
LAJ19_08590: glutamine synthetase III [K01915; EC 6.3.1.2]
glnA (LAJ19_08595): type I glutamate--ammonia ligase [K01915; EC 6.3.1.2]
LAJ19_16090: glutamine synthetase family protein [K01915; EC 6.3.1.2]
LAJ19_04595: acetyl-CoA C-acetyltransferase [K00626; EC 2.3.1.9]
LAJ19_09820: acetyl-CoA C-acetyltransferase [K00626; EC 2.3.1.9]
LAJ19_00400: dicarboxylate/amino acid:cation symporter [K11103]
LAJ19_10155: protein-glutamate O-methyltransferase CheR [K00575; EC 2.1.1.80]
LAJ19_03590: chemotaxis protein CheB [K03412; EC 3.1.1.61, 3.5.1.44]
LAJ19_10585: methyl-accepting chemotaxis protein [K02660]
LAJ19_10580: response regulator [K06596]
LAJ19_10595: response regulator [K02658]
LAJ19_00040: Crp/Fnr family transcriptional regulator [K10914]
LAJ19_04885: Crp/Fnr family transcriptional regulator [K10914]
LAJ19_04980: Crp/Fnr family transcriptional regulator [K10914]
LAJ19_08570: helix-turn-helix domain-containing protein [K10914]
LAJ19_17350: Crp/Fnr family transcriptional regulator [K10914]
LAJ19_17565: Crp/Fnr family transcriptional regulator [K10914]
LAJ19_17840: cytochrome ubiquinol oxidase subunit I [K00425; EC 7.1.1.7]
cydB (LAJ19_17835): cytochrome d ubiquinol oxidase subunit II [K00426; EC 7.1.1.7]
LAJ19_09370: TolC family protein [K12340]
LAJ19_19055: TolC family protein [K12340]
wecB (LAJ19_05920): UDP-N-acetylglucosamine 2-epimerase (non-hydrolyzing) [K01791; EC 5.1.3.14]
LAJ19_07670: acetyl-CoA C-acyltransferase [K00626; EC 2.3.1.9]
LAJ19_07895: response regulator transcription factor
